Organism: Winogradskyella jejuensis. Proteins placed by automatic annotation (unreviewed entries).

Sub-pathway: L-serine from 3-phospho-D-glycerate
Step 2 of 3: phosphoserine transaminase (EC 2.6.1.52). Genes: serC (SAMN05444148_2309, A0A1M5TYR3)
  O-phospho-L-serine + 2-oxoglutarate = 3-phosphooxypyruvate + L-glutamate [RHEA:14329]
  4-(phosphooxy)-L-threonine + 2-oxoglutarate = (R)-3-hydroxy-2-oxo-4-phosphooxybutanoate + L-glutamate [RHEA:16573]
Step 3 of 3: phosphoserine phosphatase (EC 3.1.3.3). Genes: SAMN05444148_2362 (A0A1M5U4S4)
  O-phospho-D-serine + H2O = D-serine + phosphate [RHEA:24873]
  O-phospho-L-serine + H2O = L-serine + phosphate [RHEA:21208]

Pathway: L-serine biosynthesis (amino-acid biosynthesis) in Winogradskyella jejuensis.
